A KEGG organism pathway
Organism: Actinoplanes ianthinogenes (Prokaryotes > Bacteria > Actinomycetota > Actinoplanes)
Projected from a reference pathway through KEGG orthologs, so not all of it need apply to this organism.

Interactions and regulation (reference wiring, genes placed by orthology):
Key: -> activation, -| inhibition, => induced expression, =| repressed expression, --- binding, -+- dissociation, ..> indirect effect, -/- lost interaction, ... state change.
Orthophosphate is linked to the complex of pstB + Aiant_38270 [pstA] + Aiant_38280 [pstC] + Aiant_12840 [pstS]/Aiant_38290 [pstS] (relation type not given)
Teichoic acid is linked to the complex of Aiant_46540 [tagH] + Aiant_46530 [tagG] (relation type not given)
Taurine is linked to the complex of Aiant_71200 [tauB] + Aiant_71180 [tauC] + Aiant_71190 [tauA] (relation type not given)
Alkanesulfonate is linked to the complex of ssuB_1 group (ssuB_1, ssuB_3, Aiant_34640 [ssuB], Aiant_70760 [ssuB], Aiant_75620 [ssuB]) + ssuC_2 group (ssuC_2, ssuC_3, ssuC_6, Aiant_70750 [ssuC], Aiant_75630 [ssuC]) + Aiant_14360 [ssuA] group (Aiant_14360 [ssuA], Aiant_34630 [ssuA], Aiant_70770 [ssuA], Aiant_75640 [ssuA], Aiant_78100 [ssuA]) (relation type not given)
Lipo-oligosaccharide is linked to the complex of Aiant_56720 [nodI] + Aiant_56730 [nodJ]/Aiant_56740 [nodJ] (relation type not given)
Oleandomycin is linked to the complex of Aiant_16080 [oleC4]/Aiant_58210 [oleC4] + Aiant_16090 [oleC5]/Aiant_58220 [oleC5] (relation type not given)
Spermidine/Putrescine is linked to the complex of Aiant_70500 [potA] + Aiant_70520 [potB] + Aiant_70530 [potC] + Aiant_70510 [potD] (relation type not given)
Molybdate is linked to the complex of Aiant_47510 [modC] + Aiant_47500 [modB] + Aiant_47490 [modA] (relation type not given)
L-Glutamate is linked to the complex of Aiant_29970 [gluA] + Aiant_30000 [gluD] + Aiant_29990 [gluC] + Aiant_29980 [gluB] (relation type not given)
Maltose/Maltodextrin is linked to Aiant_00790 [msmX]/Aiant_38710 [msmX]/Aiant_46450 [msmX] (relation type not given)
Betaine/Choline/L-Proline is linked to the complex of Aiant_39310 [opuA] + Aiant_39290 [opuBD]/Aiant_39300 [opuBD] + Aiant_39280 [opuC] (relation type not given)
Galactose oligosaccharide/Cyclomaltodextrin/Maltodextrin is linked to the complex of Aiant_00790 [msmX]/Aiant_38710 [msmX]/Aiant_46450 [msmX] + Aiant_20820 [ganQ] + Aiant_20830 [ganP] + Aiant_20840 [cycB] (relation type not given)
L-Valine/L-Leucine/L-Isoleucine is linked to the complex of livF_1 group (livF_1, livF_2, Aiant_06440 [livF], Aiant_51940 [livF]) + livG group (livG, Aiant_06430 [livG], Aiant_51930 [livG], Aiant_61560 [livG]) + livM_1 group (livM_1, livM_2, livM_3, Aiant_51960 [livM]) + livH group (livH, Aiant_06450 [livH], Aiant_51950 [livH], Aiant_61540 [livH]) + livK-1 group (livK-1, livK, Aiant_51920 [livK], Aiant_61530 [livK], Aiant_66910 [livK]) (relation type not given)
Melibiose/Raffinose/Isomaltotriose is linked to the complex of Aiant_00790 [msmX]/Aiant_38710 [msmX]/Aiant_46450 [msmX] + Aiant_70150 [msmG] group (Aiant_70150 [msmG], Aiant_70690 [msmG], Aiant_83800 [msmG], Aiant_85440 [msmG]) + Aiant_70140 [msmF] group (Aiant_70140 [msmF], Aiant_70680 [msmF], Aiant_83790 [msmF], Aiant_85450 [msmF]) + Aiant_70130 [msmE] group (Aiant_70130 [msmE], Aiant_70670 [msmE], Aiant_83780 [msmE], Aiant_85460 [msmE]) (relation type not given)
Mannitol/D-Sorbitol is linked to Aiant_00790 [msmX]/Aiant_38710 [msmX]/Aiant_46450 [msmX] (relation type not given)
D-Methionine is linked to the complex of metN + Aiant_12020 [metI] + nlpA1/Aiant_12010 [metQ] (relation type not given)
Urea is linked to the complex of Aiant_57360 [urtE] + Aiant_57370 [urtD] + Aiant_57380 [urtC] + Aiant_57390 [urtB] + Aiant_57400 [urtA]/Aiant_57420 [urtA] (relation type not given)
Sucrose/Maltose/alpha,alpha-Trehalose is linked to the complex of Aiant_66940 [aglE]/Aiant_71690 [aglE] + Aiant_00790 [msmX]/Aiant_38710 [msmX]/Aiant_46450 [msmX] + Aiant_71670 [aglG] + aglF (relation type not given)
Aldotetraouronic acid is linked to the complex of Aiant_54170 [lplC] + Aiant_54160 [lplB] + Aiant_54150 [lplA] (relation type not given)
Oligopeptide is linked to the complex of Aiant_50470 [oppF] + Aiant_50460 [oppD] + Aiant_50450 [oppC] + Aiant_50440 [oppB] + Aiant_50430 [oppA] (relation type not given)
alpha,alpha-Trehalose/Maltose is linked to the complex of Aiant_00780 [thuG] + Aiant_00770 [thuF] + Aiant_00760 [thuE] (relation type not given)
N-Acetyl-D-glucosamine is linked to the complex of Aiant_02020 [ngcG]/Aiant_62890 [ngcG]/Aiant_77650 [ngcG] + Aiant_02030 [ngcF]/Aiant_62880 [ngcF]/Aiant_77640 [ngcF] + Aiant_02040 [ngcE]/Aiant_62870 [ngcE]/Aiant_77630 [ngcE] (relation type not given)
Cellobiose is linked to the complex of Aiant_00790 [msmX]/Aiant_38710 [msmX]/Aiant_46450 [msmX] + Aiant_86080 [cebG] + cebF + cebE (relation type not given)
alpha-1,5-L-Arabinobiose/alpha-1,5-L-Arabinotriose/alpha-1,5-L-Arabinotetraose is linked to Aiant_00790 [msmX]/Aiant_38710 [msmX]/Aiant_46450 [msmX] (relation type not given)
Chitobiose is linked to the complex of Aiant_62860 [dasC]/Aiant_91370 [dasC] + Aiant_62850 [dasB]/Aiant_91380 [dasB] + Aiant_62840 [dasA]/Aiant_91390 [dasA] + Aiant_00790 [msmX]/Aiant_38710 [msmX]/Aiant_46450 [msmX] (relation type not given)
Coelichelin/Fe-enterobactin is linked to the complex of Aiant_09380 [desE] + Aiant_09390 [fepD] + Aiant_09410 [fepC] + Aiant_09400 [fepG] (relation type not given)
D-Glucose/D-Mannose is linked to the complex of Aiant_00790 [msmX]/Aiant_38710 [msmX]/Aiant_46450 [msmX] + Aiant_27130 [gtsA] (relation type not given)
Adenosine/Inosine/Uridine is linked to the complex of Aiant_20780 [bmpA]/Aiant_36280 [bmpA] + Aiant_20750 [nupC]/Aiant_36250 [nupC] + Aiant_20770 [nupA]/Aiant_36270 [nupA] + Aiant_20760 [nupB]/Aiant_36260 [nupB] (relation type not given)
Zinc cation is linked to the complex of Aiant_56510 [znuC] + Aiant_56500 [znuB] + Aiant_56520 [znuA] (relation type not given)
D-Xylose is linked to the complex of Aiant_50210 [xylG] + Aiant_50220 [xylH] + Aiant_50200 [xylF]/Aiant_71840 [xylF] (relation type not given)
D-Galactofuranose is linked to the complex of rbsB/Aiant_12760 [ytfQ] + rbsA_1/Aiant_12750 [ytfR] + rbsC_1 group (rbsC_1, rbsC_2, Aiant_12730 [ytfT], Aiant_12740 [ytfT]) (relation type not given)
Cobalt ion is linked to the complex of Aiant_70240 [cbiQ] + cbiM + Aiant_70230 [cbiO] + Aiant_70250 [cbiN] (relation type not given)
Nickel is linked to the complex of Aiant_70240 [cbiQ] + cbiM + Aiant_70230 [cbiO] (relation type not given)
Biotin is linked to bioY/Aiant_79730 [bioY] (relation type not given)
D-Fructose is linked to the complex of frcA/Aiant_82220 [frcA] + Aiant_47210 [frcC]/Aiant_82210 [frcC] + Aiant_47200 [frcB]/Aiant_82200 [frcB] (relation type not given)
D-Rhamnose is linked to the complex of rbsA_2 + Aiant_70370 [rhaQ] + rbsC_3 + Aiant_70400 [rhaS] (relation type not given)
Biotin is linked to the complex of Aiant_56420 [ecfT] + bioY/Aiant_79730 [bioY] (relation type not given)

Genes:
Aiant_71190: glycine/betaine ABC transporter substrate-binding protein [K15551]
Aiant_71180: ABC transporter permease [K15552]
Aiant_71200: putative ABC transporter, ATP-binding protein [K10831; EC 7.6.2.7]
Aiant_14360: ABC transporter substrate-binding protein [K15553]
Aiant_34630: lipoprotein [K15553]
Aiant_70770: lipoprotein [K15553]
Aiant_75640: putative nitrate ABC transporter, periplasmic protein [K15553]
Aiant_78100: sulfonate ABC transporter periplasmic sulfonate-binding protein SsuA [K15553]
ssuC_2 (Aiant_14370): ABC transporter permease [K15554]
ssuC_3 (Aiant_34650): sulfate ABC transporter permease [K15554]
Aiant_70750: ABC transporter permease [K15554]
Aiant_75630: putative nitrate ABC transporter, permease protein [K15554]
ssuC_6 (Aiant_78090): ABC transporter permease [K15554]
ssuB_1 (Aiant_14380): aliphatic sulfonates import ATP-binding protein SsuB [K15555; EC 7.6.2.14]
Aiant_34640: ABC transporter ATP-binding protein [K15555; EC 7.6.2.14]
Aiant_70760: ABC transporter ATP-binding protein [K15555; EC 7.6.2.14]
Aiant_75620: putative nitrate ABC transporter, ATP-binding protein [K15555; EC 7.6.2.14]
ssuB_3 (Aiant_78080): aliphatic sulfonates import ATP-binding protein SsuB [K15555; EC 7.6.2.14]
Aiant_47490: molybdate-binding protein [K02020]
Aiant_47500: molybdate ABC transporter permease [K02018]
Aiant_47510: ABC transporter ATP-binding protein [K02017; EC 7.3.2.5]
Aiant_70510: polyamine-binding lipoprotein [K11069]
Aiant_70530: ABC transporter permease [K11070]
Aiant_70520: ABC transporter permease [K11071]
Aiant_70500: ABC transporter ATP-binding protein [K11072; EC 7.6.2.11]
Aiant_39280: hypothetical protein [K05845]
Aiant_39290: hypothetical protein [K05846]
Aiant_39300: glycine/betaine ABC transporter permease [K05846]
Aiant_39310: hypothetical protein [K05847; EC 7.6.2.9]
Aiant_00790: putative sugar ABC transporter, ATP-binding protein SugC [K10112; EC 7.5.2.-]
Aiant_38710: sugar ABC transporter ATP-binding protein [K10112; EC 7.5.2.-]
Aiant_46450: sugar ABC transporter ATP-binding protein [K10112; EC 7.5.2.-]
Aiant_20840: sugar ABC transporter substrate-binding protein [K15770]
Aiant_20830: sugar ABC transporter permease [K15771]
Aiant_20820: sugar ABC transporter permease [K15772]
Aiant_70130: sugar ABC transporter substrate-binding protein [K10117]
Aiant_70670: sugar ABC transporter substrate-binding protein [K10117]
Aiant_83780: sugar ABC transporter substrate-binding protein [K10117]
Aiant_85460: sugar ABC transporter substrate-binding protein [K10117]
Aiant_70140: ABC transporter permease [K10118]
Aiant_70680: ABC transporter [K10118]
Aiant_83790: ABC transporter permease [K10118]
Aiant_85450: sugar ABC transporter permease [K10118]
Aiant_70150: ABC transporter permease [K10119]
Aiant_70690: ABC transporter permease [K10119]
Aiant_83800: sugar ABC transporter permease [K10119]
Aiant_85440: sugar ABC transporter permease [K10119]
Aiant_66940: ABC transporter substrate-binding protein [K10232]
Aiant_71690: alpha-glucoside ABC transporter substrate-binding protein [K10232]
aglF (Aiant_71680): alpha-glucoside ABC transporter permease [K10233]
Aiant_71670: sugar ABC transporter permease [K10234]
Aiant_54150: sugar ABC transporter substrate-binding protein [K17318]
Aiant_54160: polysaccharide ABC transporter ATP-binding protein [K17319]
Aiant_54170: ABC transporter permease [K17320]
Aiant_00760: ABC transporter substrate-binding protein [K10236]
Aiant_00770: sugar ABC transporter permease [K10237]
Aiant_00780: sugar ABC transporter permease [K10238]
Aiant_02040: carbohydrate ABC transporter, N-acetylglucosamine/diacetylchitobiose-binding protein [K10200]
Aiant_62870: carbohydrate ABC transporter, N-acetylglucosamine/diacetylchitobiose-binding protein [K10200]
Aiant_77630: carbohydrate ABC transporter, N-acetylglucosamine/diacetylchitobiose-binding protein [K10200]
Aiant_02030: sugar ABC transporter permease [K10201]
Aiant_62880: sugar ABC transporter permease [K10201]
Aiant_77640: sugar ABC transporter permease [K10201]
Aiant_02020: sugar ABC transporter permease [K10202]
Aiant_62890: sugar ABC transporter permease [K10202]
Aiant_77650: sugar ABC transporter permease [K10202]
cebE (Aiant_86060): ABC transporter substrate-binding protein [K10240]
cebF (Aiant_86070): sugar ABC transporter permease [K10241]
Aiant_86080: sugar ABC transporter permease [K10242]
Aiant_62840: sugar ABC transporter substrate-binding protein [K17329]
Aiant_91390: ABC transporter substrate-binding protein [K17329]
Aiant_62850: sugar ABC transporter permease [K17330]
Aiant_91380: sugar ABC transporter permease [K17330]
Aiant_62860: sugar ABC transporter permease [K17331]
Aiant_91370: sugar ABC transporter permease [K17331]
xylF (Aiant_08500): sugar ABC transporter substrate-binding protein [K10546]
Aiant_75830: sugar ABC transporter substrate-binding protein [K10546]
xylH (Aiant_08480): sugar ABC transporter permease [K10547]
Aiant_75820: ABC transporter permease [K10547]
xylG (Aiant_08490): xylose ABC transporter ATP-binding protein [K10548; EC 7.5.2.-]
Aiant_75810: xylose ABC transporter ATP-binding protein [K10548; EC 7.5.2.-]
Aiant_20780: BMP family ABC transporter substrate-binding protein [K07335]
Aiant_36280: BMP family ABC transporter substrate-binding protein [K07335]
Aiant_20760: hypothetical protein [K23535]
Aiant_36260: ABC transporter permease [K23535]
Aiant_20750: ABC transporter permease [K23536]
Aiant_36250: ABC transporter permease [K23536]
Aiant_20770: hypothetical protein [K23537]
Aiant_36270: ABC transporter [K23537]
Aiant_27130: sugar ABC transporter substrate-binding protein [K17315]
Aiant_12760: LacI family transcriptional regulator [K23508]
rbsB (Aiant_64530): LacI family transcriptional regulator [K23508]
Aiant_12730: sugar ABC transporter permease [K23509]
Aiant_12740: sugar ABC transporter permease [K23509]
rbsC_1 (Aiant_64550): sugar ABC transporter permease [K23509]
rbsC_2 (Aiant_64560): sugar ABC transporter permease [K23509]
Aiant_12750: sugar ABC transporter ATP-binding protein [K10820; EC 7.5.2.9]
rbsA_1 (Aiant_64540): sugar ABC transporter ATP-binding protein [K10820; EC 7.5.2.9]
Aiant_50200: sugar ABC transporter substrate-binding protein [K10543]
Aiant_71840: sugar ABC transporter substrate-binding protein [K10543]
Aiant_50220: ABC transporter permease [K10544]
Aiant_50210: sugar ABC transporter ATP-binding protein [K10545; EC 7.5.2.10]
Aiant_47200: sugar ABC transporter [K10552]
Aiant_82200: sugar ABC transporter [K10552]
Aiant_47210: ABC transporter permease [K10553]
Aiant_82210: ABC transporter permease [K10553]
frcA (Aiant_47220): sugar ABC transporter ATP-binding protein [K10554]
Aiant_82220: sugar ABC transporter ATP-binding protein [K10554]
Aiant_70400: sugar ABC transporter substrate-binding protein [K10559]
rbsC_3 (Aiant_70380): ribose ABC transporter permease [K10560]
Aiant_70370: ABC transporter permease [K10561]
rbsA_2 (Aiant_70390): ribose import ATP-binding protein RbsA [K10562; EC 7.5.2.-]
Aiant_12840: phosphate-binding protein PstS [K02040]
Aiant_38290: phosphate-binding protein PstS [K02040]
Aiant_38280: phosphate transport system permease protein [K02037]
Aiant_38270: phosphate transport system permease protein PstA [K02038]
pstB (Aiant_38260): phosphate import ATP-binding protein PstB [K02036; EC 7.3.2.1]
Aiant_29980: ABC transporter substrate-binding protein [K10005]
Aiant_29990: amino acid ABC transporter permease [K10006]
Aiant_30000: amino acid ABC transporter permease [K10007]
Aiant_29970: arginine ABC transporter ATP-binding protein [K10008; EC 7.4.2.1]
livK-1 (Aiant_06420): branched-chain amino acid ABC transporter substrate-binding protein [K01999]
livK (Aiant_35090): ABC transporter substrate-binding protein [K01999]
Aiant_51920: ABC transporter substrate-binding protein [K01999]
Aiant_61530: branched chain amino acid ABC transporter substrate-binding protein [K01999]
Aiant_66910: branched chain amino acid ABC transporter substrate-binding protein [K01999]
Aiant_06450: branched-chain amino acid ABC transporter permease [K01997]
livH (Aiant_35070): branched-chain amino acid ABC transporter permease [K01997]
Aiant_51950: hypothetical protein [K01997]
Aiant_61540: branched-chain amino acid ABC transporter permease [K01997]
livM_1 (Aiant_06460): branched-chain amino acid ABC transporter permease [K01998]
livM_2 (Aiant_35080): branched-chain amino acid ABC transporter permease [K01998]
Aiant_51960: branched-chain amino acid ABC transporter permease [K01998]
livM_3 (Aiant_61550): branched-chain amino acid ABC transporter permease [K01998]
Aiant_06430: ABC transporter ATP-binding protein [K01995]
livG (Aiant_35050): ABC transporter ATP-binding protein [K01995]
Aiant_51930: ABC transporter ATP-binding protein [K01995]
Aiant_61560: ABC transporter ATP-binding protein [K01995]
Aiant_06440: ABC transporter ATP-binding protein [K01996]
livF_1 (Aiant_35060): ABC transporter ATP-binding protein [K01996]
Aiant_51940: ABC transporter ATP-binding protein [K01996]
livF_2 (Aiant_61570): ABC transporter ATP-binding protein [K01996]
Aiant_12010: lipoprotein [K02073]
nlpA1 (Aiant_83230): lipoprotein [K02073]
Aiant_12020: metal ABC transporter permease [K02072]
metN (Aiant_12030): methionine import ATP-binding protein MetN [K02071]
Aiant_57400: urea ABC transporter substrate-binding protein [K11959]
Aiant_57420: hypothetical protein [K11959]
Aiant_57390: branched-chain amino acid ABC transporter permease [K11960]
Aiant_57380: urea ABC transporter permease subunit UrtC [K11961]
Aiant_57370: ABC transporter ATP-binding protein [K11962]
Aiant_57360: ABC transporter ATP-binding protein [K11963]
Aiant_50430: putative peptide ABC transporter DppA [K15580]
Aiant_50440: ABC transporter permease [K15581]
Aiant_50450: peptide ABC transporter permease [K15582]
Aiant_50460: ABC transporter ATP-binding protein [K15583]
Aiant_50470: ABC transporter ATP-binding protein [K10823]
Aiant_09380: ABC transporter substrate-binding protein [K25287]
Aiant_09390: iron ABC transporter permease [K23186]
Aiant_09400: ABC transporter permease [K23187]
Aiant_09410: ABC transporter [K23188; EC 7.2.2.17, 7.2.2.-]
Aiant_56520: zinc ABC transporter substrate-binding protein [K09815]
Aiant_56500: ABC transporter [K09816]
Aiant_56510: ABC transporter [K09817; EC 7.2.2.20]
Aiant_70250: membrane protein [K02009]
cbiM (Aiant_70260): cobalamin biosynthesis protein CbiM [K02007]
Aiant_70240: cobalt ECF transporter T component CbiQ [K02008]
Aiant_70230: putative ABC transporter ATP-binding protein [K02006]
bioY (Aiant_40580): biotin biosynthesis protein BioY [K03523]
Aiant_79730: hypothetical protein [K03523]
Aiant_56420: ABC transporter [K16785]
Aiant_46530: transport permease protein [K09692]
Aiant_46540: ABC transporter ATP-binding protein [K09693; EC 7.5.2.4]
Aiant_56730: transport permease protein [K09694]
Aiant_56740: transport permease protein [K09694]
Aiant_56720: ABC transporter [K09695]
Aiant_16090: transport permease protein [K18233]
Aiant_58220: transport permease protein [K18233]
Aiant_16080: daunorubicin resistance protein DrrA family ABC transporter ATP-binding protein [K18232]
Aiant_58210: daunorubicin resistance protein DrrA family ABC transporter ATP-binding protein [K18232]
Aiant_48130: hypothetical protein [K20491]
spaF (Aiant_48120): lantibiotic ABC transporter ATP-binding protein [K20490]
ftsX (Aiant_52560): cell division protein FtsX [K09811]
Aiant_68110: hypothetical protein [K09811]
Aiant_52550: cell division ATP-binding protein FtsE [K09812]
Aiant_01520: multidrug ABC transporter ATP-binding protein [K18889]
Aiant_51510: multidrug ABC transporter ATP-binding protein [K18889]
Aiant_26960: multidrug ABC transporter ATP-binding protein [K18887]
Aiant_26980: multidrug ABC transporter ATP-binding protein [K18888]
Aiant_72510: hypothetical protein [K16014]
Aiant_47680: hypothetical protein [K18230]

The pathway described above: ABC transporters - Actinoplanes ianthinogenes
KEGG pathway aih02010
Class: Environmental Information Processing > Membrane transport
